Pathway: Novobiocin biosynthesis - Burkholderia cepacia DDS 7H-2
KEGG pathway bced00401
Organism: Burkholderia cepacia DDS 7H-2 (Prokaryotes > Bacteria > Betaproteobacteria > Burkholderia)
Projected from a reference pathway through KEGG orthologs, so not all of it need apply to this organism.
Class: Metabolism > Biosynthesis of other secondary metabolites

Reactions:
- L-Tyrosine <=> 3-(4-Hydroxyphenyl)pyruvate. L-Tyrosine + 2-Oxoglutarate <=> 3-(4-Hydroxyphenyl)pyruvate + L-Glutamate (R00734, EC 2.6.1.57, 2.6.1.9). Catalysed by histidinol-phosphate aminotransferase: hisC (DM42_1395), hisC (DM42_2264); aromatic-amino-acid transaminase: DM42_2856, DM42_3611.
- Prephenate => 3-(4-Hydroxyphenyl)pyruvate. Prephenate + NAD+ <=> 3-(4-Hydroxyphenyl)pyruvate + CO2 + NADH + H+ (R01728, EC 1.3.1.12). Catalysed by prephenate dehydrogenase: DM42_783.
